CADM1: predicted functional interactions
Reactome functional interaction network. Organism: Homo sapiens.

CADM1 has a predicted functional interaction (classifier score) with CRTAM (0.91), EPB41L3 (0.91).